Organism: Punica granatum
Source: MapMan bin assignment (PLAZA 5.0)

Genes assigned to this bin (1):
- PGR042G3093

MapMan bin: Multi-process regulation > Programmed Cell Death (PCD) system > PCD regulatory factor (PDCD5)
Identifier: 27.2.8
Parent bin: Multi-process regulation > Programmed Cell Death (PCD) system
